Murein Biosynthesis in Leisingera daeponensis DSM 23529
Subsystem of EMBL GEMs Leisingera daeponensis DSM 23529, a genome-scale metabolic model of Leisingera daeponensis DSM 23529. It holds 11 reactions and 10 genes.
The model file names no subsystems; reactions are grouped by the subsystem or pathway that their identifiers have in BiGG, VMH, KEGG or MetaCyc, so a group may be only a fragment of its pathway.

1. Murein D,D-carboxypeptidase (murein5p3p) (periplasm), EC 3.4.16.4
   H2O + Two linked disacharide pentapeptide and tripeptide murein units (uncrosslinked, middle of chain) → D-Alanine + Two linked disacharide tetrapeptide and tripeptide murein units (uncrosslinked, middle of chain)  (periplasm)
   Genes: WP_027244666.1 or WP_027245640.1 or WP_036760393.1

2. Murein polymerizing transglycosylase
   2 Undecaprenyl-diphospho-N-acetylmuramoyl-(N-acetylglucosamine)-L-ala-D-glu-meso-2,6-diaminopimeloyl-D-ala-D-ala [cytosol] → 2 H+ [cytosol] + 2 Undecaprenyl diphosphate [cytosol] + Two linked disacharide pentapeptide murein units (uncrosslinked, middle of chain) [periplasm]
   Genes: WP_008555170.1 or WP_008555324.1 or WP_027243681.1 or WP_051337510.1 or (WP_008555324.1 and WP_027245598.1) or (WP_027245598.1 and WP_051337510.1)

3. Murein crosslinking transpeptidase 1A:(A2pm->D-ala) (periplasm)
   Two linked disacharide pentapeptide murein units (uncrosslinked, middle of chain) → D-Alanine + Two disacharide linked murein units, pentapeptide crosslinked tetrapeptide (A2pm->D-ala) (middle of chain)  (periplasm)
   Genes: WP_008554469.1 or WP_008555324.1

4. Murein D,D-carboxypeptidase (murein5px4p) (periplasm), EC 3.4.16.4
   H2O + Two disacharide linked murein units, pentapeptide crosslinked tetrapeptide (A2pm->D-ala) (middle of chain) → D-Alanine + Two disacharide linked murein units, tetrapeptide corsslinked tetrapeptide (A2pm->D-ala) (middle of chain)  (periplasm)
   Genes: WP_027244666.1 or WP_027245640.1 or WP_036760393.1

5. Murein crosslinking transpeptidase 1B:(A2pm->A2pm) (periplasm)
   Two linked disacharide pentapeptide murein units (uncrosslinked, middle of chain) → D-Alanyl-D-alanine + Two disacharide linked murein units, pentapeptide corsslinked tripeptide (A2pm->A2pm) (middle of chain)  (periplasm)
   Genes: WP_008554469.1 or WP_008555324.1

6. Murein L,D-carboxypeptidase (murein5px3p) (periplasm), EC 3.4.17.13
   H2O + Two disacharide linked murein units, pentapeptide corsslinked tripeptide (A2pm->A2pm) (middle of chain) → D-Alanyl-D-alanine + Two disacharide linked murein units, tripeptide crosslinked tripeptide (A2pm->A2pm) (middle of chain)  (periplasm)

7. Murein D,D-carboxypeptidase (murein5p5p) (periplasm), EC 3.4.16.4
   H2O + Two linked disacharide pentapeptide murein units (uncrosslinked, middle of chain) → D-Alanine + Two linked disacharide pentapeptide and tetrapeptide murein units (uncrosslinked, middle of chain)  (periplasm)
   Genes: WP_027244666.1 or WP_027245640.1 or WP_036760393.1

8. Murein D,D-carboxypeptidase (murein5p4p) (periplasm), EC 3.4.16.4
   H2O + Two linked disacharide pentapeptide and tetrapeptide murein units (uncrosslinked, middle of chain) → D-Alanine + Two linked disacharide tetrapeptide murein units (uncrosslinked, middle of chain)  (periplasm)
   Genes: WP_027244666.1 or WP_027245640.1 or WP_036760393.1

9. Murein polymerizing transglycosylase 2 (three linked units)
   Undecaprenyl-diphospho-N-acetylmuramoyl-(N-acetylglucosamine)-L-ala-D-glu-meso-2,6-diaminopimeloyl-D-ala-D-ala [cytosol] + Two linked disacharide pentapeptide murein units (uncrosslinked, middle of chain) [periplasm] → H+ [cytosol] + Undecaprenyl diphosphate [cytosol] + Three linked disacharide pentapeptide murein units (uncrosslinked, middle of chain) [periplasm]
   Genes: WP_008555324.1 or WP_027245183.1 or WP_051337510.1 or (WP_008555324.1 and WP_027245598.1) or (WP_027245598.1 and WP_051337510.1)

10. Murein crosslinking transpeptidase 1A:(A2pm->D-ala) (periplasm)
   Three linked disacharide pentapeptide murein units (uncrosslinked, middle of chain) → 2 D-Alanine + Three disacharide linked murein units (pentapeptide crosslinked tetrapeptide (A2pm->D-ala) tetrapeptide corsslinked tetrapeptide (A2pm->D-ala)) (middle of chain)  (periplasm)
   Genes: WP_008554469.1 or WP_008555324.1

11. Murein D,D-carboxypeptidase (murein5px4px4p) (periplasm), EC 3.4.16.4
   H2O + Three disacharide linked murein units (pentapeptide crosslinked tetrapeptide (A2pm->D-ala) tetrapeptide corsslinked tetrapeptide (A2pm->D-ala)) (middle of chain) → D-Alanine + Three disacharide linked murein units (tetrapeptide crosslinked tetrapeptide (A2pm->D-ala) & tetrapeptide corsslinked tetrapeptide (A2pm->D-ala)) (middle of chain)  (periplasm)
   Genes: WP_027244666.1 or WP_027245640.1 or WP_036760393.1